Pathway: Sphingolipid metabolism - Sphingobium fuliginis KK22
KEGG pathway sbar00600
Organism: Sphingobium fuliginis KK22 (Prokaryotes > Bacteria > Alphaproteobacteria > Sphingobium)
Genes are placed on KEGG's reference pathway by orthology. The organism may not use every step.
Class: Metabolism > Lipid metabolism

## Reactions
  Palmitoyl-CoA => 3-Dehydrosphinganine. Palmitoyl-CoA + L-Serine <=> 3-Dehydrosphinganine + CoA + CO2 (R01281, EC 2.3.1.50). Catalysed by serine palmitoyltransferase: H5V43_09960.
  3-Dehydrosphinganine => Oxidized ceramide. 3-Dehydrosphinganine + Acyl-CoA <=> Oxidized ceramide + CoA (R13552, EC 2.3.1.-). Catalysed by bacterial ceramide synthase: H5V43_09395.
  Oxidized ceramide <=> Dihydroceramide (R13564, EC 1.-.-.-). Catalysed by ceramide reductase: H5V43_00440.
